One subsystem of EMBL GEMs Treponema pallidum subsp pallidum str Sea 81 4, a genome-scale metabolic model of Treponema pallidum subsp pallidum str Sea 81 4: 40 reactions and 13 genes.
The model file names no subsystems; reactions are grouped by the subsystem or pathway that their identifiers have in BiGG, VMH, KEGG or MetaCyc, so a group may be only a fragment of its pathway.

reaction | equation | compartment | EC | gene rule | PMID
D-alanine-D-alanine ligase (reversible) | 2 D-Alanine + ATP <-> ADP + D-Alanyl-D-alanine + H+ + Phosphate | cytosol | 6.3.2.4 | WP_010882115.1 | -
UDP-N-acetylmuramoyl-L-alanyl-D-glutamyl-meso-2,6-diaminopimeloyl-D-alanyl-D-alanine synthetase | D-Alanyl-D-alanine + ATP + UDP-N-acetylmuramoyl-L-alanyl-D-gamma-glutamyl-meso-2,6-diaminopimelate -> ADP + H+ + Phosphate + UDP-N-acetylmuramoyl-L-alanyl-D-glutamyl-meso-2,6-diaminopimeloyl-D-alanyl-D-alanine | cytosol | 6.3.2.10 | WP_010881834.1 | -
Phospho-N-acetylmuramoyl-pentapeptide-transferase (meso-2,6-diaminopimelate) | Undecaprenyl phosphate + UDP-N-acetylmuramoyl-L-alanyl-D-glutamyl-meso-2,6-diaminopimeloyl-D-alanyl-D-alanine -> Undecaprenyl-diphospho-N-acetylmuramoyl-L-alanyl-D-glutamyl-meso-2,6-diaminopimeloyl-D-alanyl-D-alanine + UMP | cytosol | 2.7.8.13 | WP_025267570.1 | -
UDP-N-acetylglucosamine-N-acetylmuramyl-(pentapeptide)pyrophosphoryl-undecaprenol N-acetylglucosamine transferase | UDP-N-acetyl-D-glucosamine + Undecaprenyl-diphospho-N-acetylmuramoyl-L-alanyl-D-glutamyl-meso-2,6-diaminopimeloyl-D-alanyl-D-alanine -> H+ + Undecaprenyl-diphospho-N-acetylmuramoyl-(N-acetylglucosamine)-L-ala-D-glu-meso-2,6-diaminopimeloyl-D-ala-D-ala + UDP | cytosol | 2.4.1.227 | WP_010881971.1 | -
PBP substrate translocator | Undecaprenyl-diphospho-N-acetylmuramoyl-(N-acetylglucosamine)-L-ala-D-glu-meso-2,6-diaminopimeloyl-D-ala-D-ala [cytosol] <-> Undecaprenyl-diphospho-N-acetylmuramoyl-(N-acetylglucosamine)-L-ala-D-glu-meso-2,6-diaminopimeloyl-D-ala-D-ala [extracellular space] | several | - | - | -
Fatty-acid-CoA thioesterase (tetradecenoate) | H2O + Tetradecenoyl-CoA (n-C14:1CoA) -> Coenzyme A + H+ + Tetradecenoate (n-C14:1) | cytosol | - | - | -
Acyl-[acyl-carrier-protein] synthetase  (n-C14:1) | Acyl carrier protein + ATP + Tetradecenoate (n-C14:1) -> AMP + Diphosphate + Cis-tetradec-7-enoyl-[acyl-carrier protein] (n-C14:1) | cytosol | 6.2.1.20 | - | -
3-oxoacyl-[acyl-carrier-protein] synthase (n-C16:1) | H+ + Malonyl-[acyl-carrier protein] + Cis-tetradec-7-enoyl-[acyl-carrier protein] (n-C14:1) -> 3-oxo-cis-palm-9-eoyl-[acyl-carrier protein] + Acyl carrier protein + CO2 | cytosol | 2.3.1.41 | - | -
3-oxoacyl-[acyl-carrier-protein] reductase (n-C16:1) | 3-oxo-cis-palm-9-eoyl-[acyl-carrier protein] + H+ + Nicotinamide adenine dinucleotide phosphate - reduced -> (R)-3-hydroxy-cis-palm-9-eoyl-[acyl-carrier protein] + Nicotinamide adenine dinucleotide phosphate | cytosol | 1.1.1.100 | - | -
3-hydroxyacyl-[acyl-carrier-protein] dehydratase (n-C16:1) | (R)-3-hydroxy-cis-palm-9-eoyl-[acyl-carrier protein] -> H2O + Trans-3-cis-9-palmitoleoyl-[acyl-carrier protein] | cytosol | 4.2.1.61 | - | -
Enoyl-[acyl-carrier-protein] reductase (NADH) (n-C16:1) | H+ + Nicotinamide adenine dinucleotide - reduced + Trans-3-cis-9-palmitoleoyl-[acyl-carrier protein] -> Cis-hexadec-9-enoyl-[acyl-carrier protein] (n-C16:1) + Nicotinamide adenine dinucleotide | cytosol | 1.3.1.9 | - | -
3-oxoacyl-[acyl-carrier-protein] synthase (n-C18:1) | H+ + Cis-hexadec-9-enoyl-[acyl-carrier protein] (n-C16:1) + Malonyl-[acyl-carrier protein] -> 3-oxo-cis-vacc-11-enoyl-[acyl-carrier protein] + Acyl carrier protein + CO2 | cytosol | 2.3.1.179 | - | -
3-oxoacyl-[acyl-carrier-protein] reductase (n-C18:1) | 3-oxo-cis-vacc-11-enoyl-[acyl-carrier protein] + H+ + Nicotinamide adenine dinucleotide phosphate - reduced -> (R)-3-hydroxy-cis-vacc-11-enoyl-[acyl-carrier protein] + Nicotinamide adenine dinucleotide phosphate | cytosol | 1.1.1.100 | - | -
3-hydroxyacyl-[acyl-carrier-protein] dehydratase (n-C18:1) | (R)-3-hydroxy-cis-vacc-11-enoyl-[acyl-carrier protein] -> H2O + Trans-3-cis-11-vacceoyl-[acyl-carrier protein] | cytosol | 4.2.1.61 | - | -
Enoyl-[acyl-carrier-protein] reductase (NADH) (n-C18:1) | H+ + Nicotinamide adenine dinucleotide - reduced + Trans-3-cis-11-vacceoyl-[acyl-carrier protein] -> Nicotinamide adenine dinucleotide + Cis-octadec-11-enoyl-[acyl-carrier protein] (n-C18:1) | cytosol | 1.3.1.9 | - | -
Acyl-[acyl-carrier-protein] synthetase (n-C14:0) | Acyl carrier protein + ATP + Tetradecanoate (n-C14:0) -> AMP + Myristoyl-ACP (n-C14:0ACP) + Diphosphate | cytosol | 6.2.1.20 | - | -
Acyl-[acyl-carrier-protein] synthetase  (n-C16:0) | Acyl carrier protein + ATP + Hexadecanoate (n-C16:0) -> AMP + Palmitoyl-ACP (n-C16:0ACP) + Diphosphate | cytosol | 6.2.1.20 | - | -
Acyl-[acyl-carrier-protein] synthetase  (n-C16:1) | Acyl carrier protein + ATP + Hexadecenoate (n-C16:1) -> AMP + Cis-hexadec-9-enoyl-[acyl-carrier protein] (n-C16:1) + Diphosphate | cytosol | - | - | -
Acyl-[acyl-carrier-protein] synthetase  (n-C12:0) | Acyl carrier protein + ATP + Dodecanoate (n-C12:0) -> AMP + Dodecanoyl-ACP (n-C12:0ACP) + Diphosphate | cytosol | 6.2.1. | - | -
Fatty-acid-CoA ligase (tetradecanoate transport via vectoral Co-A coupling) | ATP [cytosol] + Coenzyme A [cytosol] + H+ [periplasm] + Tetradecanoate (n-C14:0) [periplasm] -> AMP [cytosol] + H+ [cytosol] + Diphosphate [cytosol] + Tetradecanoyl-CoA (n-C14:0CoA) [cytosol] | several | - | WP_025267608.1 | -
Fatty-acid-CoA ligase (hexadecanoate transport via vectoral Co-A coupling) | ATP [cytosol] + Coenzyme A [cytosol] + H+ [periplasm] + Hexadecanoate (n-C16:0) [periplasm] -> AMP [cytosol] + H+ [cytosol] + Palmitoyl-CoA (n-C16:0CoA) [cytosol] + Diphosphate [cytosol] | several | - | WP_025267608.1 | -
Fatty-acid-CoA thioesterase (hexadecanoate) | H2O + Palmitoyl-CoA (n-C16:0CoA) -> Coenzyme A + H+ + Hexadecanoate (n-C16:0) | cytosol | 3.1.2.22 | - | -
Fatty-acid-CoA ligase (hexadecenoate transport via vectoral Co-A coupling) | ATP [cytosol] + Coenzyme A [cytosol] + H+ [periplasm] + Hexadecenoate (n-C16:1) [periplasm] -> AMP [cytosol] + H+ [cytosol] + Hexadecenoyl-CoA (n-C16:1CoA) [cytosol] + Diphosphate [cytosol] | several | - | WP_025267608.1 | -
Fatty-acid-CoA thioesterase (hexadecenoate) | H2O + Hexadecenoyl-CoA (n-C16:1CoA) -> Coenzyme A + H+ + Hexadecenoate (n-C16:1) | cytosol | - | - | -
Fatty-acid-CoA ligase (octadecenoate transport via vectoral Co-A coupling) | ATP [cytosol] + Coenzyme A [cytosol] + H+ [periplasm] + Octadecenoate (n-C18:1) [periplasm] -> AMP [cytosol] + H+ [cytosol] + Octadecenoyl-CoA (n-C18:1CoA) [cytosol] + Diphosphate [cytosol] | several | - | WP_025267608.1 | -
Fatty-acid-CoA ligase (hexanoate transport via vectoral Co-A coupling) | ATP [cytosol] + Coenzyme A [cytosol] + H+ [periplasm] + Hexanoate (n-C6:0) [periplasm] -> AMP [cytosol] + H+ [cytosol] + Hexanoyl-CoA (n-C6:0CoA) [cytosol] + Diphosphate [cytosol] | several | - | WP_025267608.1 | -
Fatty-acid-CoA thioesterase (hexanoate) | H2O + Hexanoyl-CoA (n-C6:0CoA) -> Coenzyme A + H+ + Hexanoate (n-C6:0) | cytosol | - | - | -
Glucosamine-1-phosphate N-acetyltransferase | Acetyl-CoA + D-Glucosamine 1-phosphate -> N-Acetyl-D-glucosamine 1-phosphate + Coenzyme A + H+ | cytosol | 2.3.1.157 | WP_014505410.1 | -
UDP-N-acetylglucosamine diphosphorylase | N-Acetyl-D-glucosamine 1-phosphate + H+ + UTP -> Diphosphate + UDP-N-acetyl-D-glucosamine | cytosol | 2.7.7.23 | WP_014505410.1 | -
UDP-N-acetylglucosamine 1-carboxyvinyltransferase | Phosphoenolpyruvate + UDP-N-acetyl-D-glucosamine -> Phosphate + UDP-N-acetyl-3-O-(1-carboxyvinyl)-D-glucosamine | cytosol | 2.5.1.7 | WP_014342762.1 | -
UDP-N-acetylenolpyruvoylglucosamine reductase | H+ + Nicotinamide adenine dinucleotide phosphate - reduced + UDP-N-acetyl-3-O-(1-carboxyvinyl)-D-glucosamine -> Nicotinamide adenine dinucleotide phosphate + UDP-N-acetylmuramate | cytosol | 1.3.1.98 | WP_010881539.1 | -
UDP-N-acetylmuramoyl-L-alanine synthetase | L-Alanine + ATP + UDP-N-acetylmuramate -> ADP + H+ + Phosphate + UDP-N-acetylmuramoyl-L-alanine | cytosol | 6.3.2.8 | WP_010881789.1 | -
UDP-N-acetylmuramoyl-L-alanyl-D-glutamate synthetase | ATP + D-Glutamate + UDP-N-acetylmuramoyl-L-alanine -> ADP + H+ + Phosphate + UDP-N-acetylmuramoyl-L-alanyl-D-glutamate | cytosol | 6.3.2.9 | WP_010882346.1 | -
UDP-N-acetylmuramoyl-L-alanyl-D-glutamyl-meso-2,6-diaminopimelate synthetase | Meso-2,6-Diaminoheptanedioate + ATP + UDP-N-acetylmuramoyl-L-alanyl-D-glutamate -> ADP + H+ + Phosphate + UDP-N-acetylmuramoyl-L-alanyl-D-gamma-glutamyl-meso-2,6-diaminopimelate | cytosol | 6.3.2.13 | - | -
UTP-glucose-1-phosphate uridylyltransferase (irreversible) | D-Glucose 1-phosphate + H+ + UTP -> Diphosphate + UDPglucose | cytosol | 2.7.7.9 | WP_014505410.1 | -
GDP-mannose mannosyl hydrolase | GDP-D-mannose + H2O -> GDP + H+ + D-Mannose | cytosol | - | - | -
Glutamine-fructose-6-phosphate transaminase | D-Fructose 6-phosphate + L-Glutamine -> D-Glucosamine 6-phosphate + L-Glutamate | cytosol | 2.6.1.16 | WP_010882305.1 | -
Phosphoglucosamine mutase | D-Glucosamine 1-phosphate <-> D-Glucosamine 6-phosphate | cytosol | 5.4.2.10 | WP_010881861.1 | -
Glutamate racemase | D-Glutamate <-> L-Glutamate | cytosol | 5.1.1.3 | WP_010881854.1 | -
Undecaprenyl-diphosphatase | H2O + Undecaprenyl diphosphate -> H+ + Phosphate + Undecaprenyl phosphate | cytosol | - | - | -

Subsystem: Cell Envelope Biosynthesis